Squalene and cholesterol synthesis in Fructobacillus durionis DSM 19113
Subsystem of AGORA2 Fructobacillus durionis DSM 19113, a genome-scale metabolic model of Fructobacillus durionis DSM 19113, version 2.01. It holds 5 reactions and 5 genes.

- CoA + H+ + Hydroxymethylglutaryl-CoA ⇌ Acetoacetyl-CoA + Acetyl-CoA + H2O in the cytosol. Hydroxymethylglutaryl CoA synthase (EC 2.3.3.10), encoded by BMZ93_RS01660.
- ATP + (R)-mevalonate → (R)-5-phosphonatomevalonate(3-) + ADP + H+ in the cytosol. Mevalonate Kinase (ATP) Cytosol, encoded by BMZ93_RS01295.
- (R)-5-phosphonatomevalonate(3-) + ATP → (R)-5-Diphosphomevalonate + ADP in the cytosol. Phosphomevalonate Kinase, Cytosol, encoded by BMZ93_RS01285.
- (R)-5-Diphosphomevalonate + ATP → ADP + CO2 + Isopentenyl diphosphate + phosphate in the cytosol. Diphosphomevalonate Decarboxylase, Cytosol, encoded by BMZ93_RS01290.
- Isopentenyl diphosphate ⇌ Dimethylallyl diphosphate in the cytosol. Isopentenyl-Diphosphate D-Isomerase (EC 5.3.3.2), encoded by BMZ93_RS01280.

Genes: BMZ93_RS01290, BMZ93_RS01660, BMZ93_RS01280, BMZ93_RS01295, BMZ93_RS01285